A KEGG organism pathway
Organism: Thiosulfativibrio zosterae (Prokaryotes > Bacteria > other Gammaproteobacteria > Thiosulfativibrio)
Projected from a reference pathway through KEGG orthologs, so not all of it need apply to this organism.

Genes:
  ddlB (THMIRHAT_06780): D-alanine--D-alanine ligase B [K01921; EC 6.3.2.4]
  alr1 (THMIRHAT_13220): alanine racemase 1 [K01775; EC 5.1.1.1]
  murF (THMIRHAT_06530): UDP-N-acetylmuramoyl-tripeptide--D-alanyl-D-alanine ligase [K01929; EC 6.3.2.10]
  mraY (THMIRHAT_06540): phospho-N-acetylmuramoyl-pentapeptide-transferase [K01000; EC 2.7.8.13]
  murG (THMIRHAT_06570): UDP-N-acetylglucosamine--N-acetylmuramyl-(pentapeptide) pyrophosphoryl-undecaprenol N-acetylglucosamine transferase [K02563; EC 2.4.1.227]

This pathway is Vancomycin resistance - Thiosulfativibrio zosterae.
KEGG pathway tzo01502
Class: Human Diseases > Drug resistance: antimicrobial

Vancomycin (VCM) is a glycopeptide antibiotic agent that inhibits the synthesis of peptidolgycan in the production of bacterial cell walls. It is active in most Gram-positive bacteria and acts by binding to the D-Ala-D-Ala C-terminus of pentapeptide, thus blocking the addition of subunits to the peptidoglycan backbone. The resistance to VCM was first described among enterococci in the late 1980s in Europe. Subsequently, vancomycin-resistant enteococci (VRE) have been observed in many countries. The genes encoding resistance are carried on plasmids that can tranfer themselves from cell to cell and on tranponsons that can jump from plamids to the chromosome. Up to now, at least six resistance operon types are characterized, namely VanA, VanB, VanC, VanD, VanE and VanG. The VanA and VanB operons are detected on plasmids or in the chromosome, whereas the rest are found in the chromosome. In addition, Streptomyces, which is non-pathogenic, non-glycopeptide-producing actinomycete, also shows high-level resistance to VCM. In Streptomyces, novel genes (vanK and vanJ) are characterized with no counterparts found in the resistance clusters of pathogenic bacteria. The expression of vancomycin resistance pathway is induced by the VanS-VanR two component system, and D-Ala-D-Lac or D-Ala-D-Ser dipsipeptides are formed in place of D-Ala-D-Ala dipeptide. Thus, VCM cannot bind to pentadepsipeptide[D-Lac] or pentadepsipeptide[D-Ser]. The D-Ala-D-Lac variation shows high levels of resistance to VCM, especially in VanA type, wheras the D-Ala-D-Ser variation shows low levels of resistance. The modified pepidoglycan can interact with cross-linking enzymes (PBPs), thus cell wall is successfully formed.
